One subsystem of Gut microbiome atlas model msp_0667, a genome-scale metabolic model of unclassified Prevotellaceae (metagenomic species pangenome msp_0667): 8 reactions.
The model file names no subsystems; reactions are grouped by the subsystem or pathway that their identifiers have in BiGG, VMH, KEGG or MetaCyc, so a group may be only a fragment of its pathway.

1. 3beta-Hydroxyandrost-5-en-17-one 3-sulfate sulfohydrolase, EC 3.1.6.2
   H2O + Dehydroepiandrosterone sulfate → Sulfate + H+ + DHA  (cytosol)

2. Cholesterol-sulfate sulfohydrolase, EC 3.1.6.2
   Sulfate + Cholesterol ⇌ H2O + Cholesterol sulfate  (cytosol)

3. Pregnenolone-sulfate sulfohydrolase, EC 3.1.6.2
   Sulfate + Pregnenolone ⇌ H2O + Pregnenolone sulfate  (cytosol)

4. Estrone 3-sulfate sulfohydrolase, EC 3.1.6.1
   H2O + Estrone 3-sulfate → Sulfate + H+ + Estrone  (cytosol)

5. Cortolone:NAD+ oxidoreductase, EC 1.1.1.53
   NADH + H+ + Urocortisone → NAD + Cortolone  (cytosol)

6. Cortol:NAD+ oxidoreductase, EC 1.1.1.53
   NADH + H+ + Urocortisol → NAD + Cortol  (cytosol)

7. 3alpha,20alpha,21-Trihydroxy-5beta-pregnane-11-one:NAD+, EC 1.1.1.53
   NADH + H+ + 5beta-Pregnane-3alpha,21-diol-11,20-dione → NAD + 3alpha,20alpha,21-Trihydroxy-5beta-pregnane-11-one  (cytosol)

8. Pregnanediol:NAD+ oxidoreductase, EC 1.1.1.53
   NADH + H+ + 3alpha-Hydroxy-5beta-pregnane-20-one → NAD + Diol  (cytosol)

Subsystem: Steroid hormone biosynthesis